Tetrahydrofolate interconversion in Penicillium antarcticum

Class: One-carbon metabolism. Proteins placed by automatic annotation (unreviewed entries).

Member: glycine hydroxymethyltransferase (EC 2.1.2.1). Genes: PENANT_c009G09239 (A0A1V6Q975), PENANT_c001G02882 (A0A1V6QNJ6)
  (6R)-5,10-methylene-5,6,7,8-tetrahydrofolate + glycine + H2O = (6S)-5,6,7,8-tetrahydrofolate + L-serine [RHEA:15481]
Other members. Genes: PENANT_c051G02970 (A0A1V6PR02), PENANT_c024G10651 (A0A1V6PY21), PENANT_c004G01924 (A0A1V6QG92)
